Exchange and demand reactions in Prevotella oryzae DSM 17970
Subsystem of EMBL GEMs Prevotella oryzae DSM 17970, a genome-scale metabolic model of Prevotella oryzae DSM 17970. It holds 167 reactions.

Boundary reactions, extracellular space, both ways: D-Glucose; H2O; H+; 2-Phosphoglycolate; L-Leucine; 3'-AMP; 3'-cmp; 3'-GMP; 3-Methylbutanoic acid; L-alanine-D-glutamate-meso-2,6-diaminoheptanedioate; 3'-UMP; Chloride; L-Arabinose; Alpha-L-Arabinan (3 subunits); L Arabinitol; Acetaldehyde; Acetate; Choline; Phosphate; Adenosine; Inosine; Ammonium; Adenine; D-Alanyl-D-alanine; L-Asparagine; L-Cysteine; D-Alanine; L-Glutamine; L-Arginine; AMP; Cys-Gly; Maltose; Maltotriose; Starch n=1200 repeat units (300 repeat units amylose, 900 repeat units amylopectin, corresponds to potatoe starch); Amylose (n=300 repeat units, alpha-1,4-glc); N-Acetyl-D-glucosamine(anhydrous)N-Acetylmuramic acid; D Arabinose; Fe3+; Ornithine; L-Aspartate; Arsenite; Arsenate; Potassium; Methanol; Butyrate (n-C4:0); Benzoate; Calcium; Cellulose (n=6 repeating units); Choline sulfate; Magnesium; Mn2+; Co2+; Zinc; Formate; Cold adapted KDO(2)-lipid (A); Oxalate; CMP; CO2; Cu2+; O2; L-Glutamate; Cytidine; Deoxyadenosine; Deoxyinosine; DAMP; Decanoate (n-C10:0); DCMP; Deoxycytidine; DGMP; Deoxyguanosine; DIMP; D-Lactate; Dimethyl sulfide; Dimethyl sulfoxide; Deoxyribose; D-Serine; DUMP; Deoxyuridine; Phosphoethanolamine KDO(2)-lipid (A); D-Galacturonate; Hexadecanoate (n-C16:0); Ethanolamine; Ethanol; H2; Fe2+; Enterochelin; Fe-enterobactin; D-Fructuronate; L-Fucose; Sn-Glycero-3-phosphoethanolamine; D-Galactose; Beta D-Galactose; Galactomannan(n=4 repeat units mannose, alpha-1,4 man); Galactomannan (n=600 repeat units mannose, alpha-1,4 man); Galactomannan(n=6 repeat units mannose, alpha-1,4 man); Galactitol; D-Gluconate; D-Glucuronate; Beta-1,3/1,4-glucan (Barley, n=6, Glc beta1->3,4 Glc); Beta-1,3/1,4-glucan (Barley, n=4, Glc beta1->3,4 Glc); Glycolate; Glycogen (n=1500 repeat units) (glc alpha 1,4/6 glc); Glycogen; Glycerol; GMP; Guanosine; Guanine; Hydrogen sulfide; 4-Hydroxyphenylacetate; Hypoxanthine; Hexanoate (n-C6:0); L-Idonate; L-Isoleucine; Myo-Inositol; KDO(2)-lipid IV(A); Alpha L Arabinan; Lactose; L-alanine-L-glutamate; L-Lactate; Laminaribiose; Laminarin (n=30 repeat units, beta -1,3 glc); L-Lyxose; D-Mannose 1-phosphate; D-Mannose 6-phosphate; Molybdate; Undecaprenyl diphosphate; Nicotinate; Nitrite; UMP; Nitrate; Nitric oxide; Uridine; Undecaprenyl diphosphate galactose-rhamnose-mannose-abequose-acetyl; Phenylacetic acid; Propionate (n-C3:0); L-Prolinylglycine; Putrescine; Pullulan (n=1200 repeat units, alpha-1,4 and alph-1,6 bounds); Pyruvate; Sulfate; L-Valine; Raffinose; Spermidine; D-Ribose; L-Rhamnose; Salmochelin-S4-Fe-III; Salmochelin-S4; D-Sorbitol; D-tartrate; Thiamin.

Boundary reactions, extracellular space, both ways: Thymidine; Thymine; Toluene; Thiosulfate; Undecaprenyl phosphate; Uracil; Xanthine; Xanthosine 5'-phosphate; Xanthosine; Xylan (12 backbone units, 3 glcur side chain); Xylan (4 backbone units, 1 glcur side chain); Xylan (8 backbone units, 2 glcur side chain); Xylotriose; D-Xylose; Xylobiose.

Boundary reactions, cytosol, leaves the system: Molybdate; (2R,4S)-2-methyl-2,3,3,4-tetrahydroxytetrahydrofuran.